One subsystem of EMBL GEMs Mycobacterium leprae TN, a genome-scale metabolic model of Mycobacterium leprae TN: 3 reactions and 1 gene.
The model file names no subsystems; reactions are grouped by the subsystem or pathway that their identifiers have in BiGG, VMH, KEGG or MetaCyc, so a group may be only a fragment of its pathway.

reaction | equation | compartment | EC | gene rule | PMID
DCMP deaminase | DCMP + H+ + H2O <-> DUMP + Ammonium | cytosol | 3.5.4.12 | - | -
DCTP deaminase | CTP + H+ + H2O -> Ammonium + UTP | cytosol | 3.5.4.13 | NP_302619.1 | -
Uridine kinase (ITP:Uridine) | ITP + Uridine -> H+ + IDP + UMP | cytosol | 2.7.1.48 | - | -

Subsystem: Pyrimidine metabolism